# Protein processing in endoplasmic reticulum - Scyliorhinus canicula (smaller spotted catshark)
KEGG pathway scau04141
Organism: Scyliorhinus canicula (smaller spotted catshark) (Eukaryotes > Animals > other Vertebrates > Cartilaginous fishes)
The steps and any description are KEGG's general ones. This genome's genes are matched to them by orthology.
Class: Genetic Information Processing > Folding, sorting and degradation

Interactions and regulation (reference wiring, genes placed by orthology):
  sec13/sec31b/sec31a binds sec23a/119972310 [SEC23]/119957557 [SEC24] and sar1b/119956067 [SAR1].
  preb activates sar1b/119956067 [SAR1].
  ero1a activates p4hb group (p4hb, pdia4, pdia6, txndc5, 119966840 [PDIA6], 119978295 [ERP29]).
  svip inhibits ubxn4 group (ubxn4, ubxn6, nsfl1c, 119972543 [NSFL1C]) and nploc4.
  svip binds vcp/119957078 [VCP].
  ubxn4 group binds vcp/119957078 [VCP].
  nploc4 binds vcp/119957078 [VCP] and ufd1l.
  eif2ak3 activates eif2s1b by phosphorylation.
  eif2ak3 activates 119961867 [NFE2L2].
  eif2s1b activates 119956398 [ATF4].
  119963431 [WFS1] inhibits atf6/atf6b.
  ern1/ern2 activates traf2b and xbp1.
  traf2b activates map3k5/119968829 [MAP3K5].
  119966048 [BCL2] inhibits 119978682 [BAK].
  119978682 [BAK] activates 119974703 [CAPN2].

Genes:
  ost4 (119963355): dolichyl-diphosphooligosaccharide---protein glycosyltransferase subunit 4 [K00730]
  mogs (119963783): (RefSeq) mannosyl-oligosaccharide glucosidase [K01228; EC 3.2.1.106]
  119966199: mannosyl-oligosaccharide alpha-1,2-mannosidase [K01230; EC 3.2.1.113]
  man1a1 (119967322): mannosyl-oligosaccharide alpha-1,2-mannosidase [K01230; EC 3.2.1.113]
  man1a2 (119968956): mannosyl-oligosaccharide alpha-1,2-mannosidase [K01230; EC 3.2.1.113]
  119966048: apoptosis regulator Bcl-2 [K02161]
  119963489: S-phase kinase-associated protein 1-like [K03094]
  traf2b (119955486): TNF receptor-associated factor 2 [K03173; EC 2.3.2.27]
  eif2s1b (119957454): translation initiation factor 2 subunit 1 [K03237]
  119953957: heat shock cognate 71 kDa protein [K03283]
  119953959: heat shock cognate 71 kDa protein-like [K03283]
  119975699: heat shock cognate 71 kDa protein-like [K03283]
  119975700: heat shock 70 kDa protein 1A-like [K03283]
  119975922: heat shock 70 kDa protein-like [K03283]
  119976049: heat shock 70 kDa protein 1A-like [K03283]
  119976050: heat shock 70 kDa protein 1A-like [K03283]
  119976051: heat shock 70 kDa protein 1A-like [K03283]
  119966306: cullin 1 [K03347]
  119974703: calpain-2 [K03853; EC 3.4.22.53]
  119956509: E3 ubiquitin-protein ligase RBX1 [K03868; EC 2.3.2.32]
  119966363: E3 ubiquitin-protein ligase RBX1-like [K03868; EC 2.3.2.32]
  119952982: heat shock protein HSP 90-alpha isoform X1 [K04079]
  119966958: heat shock protein HSP 90-beta [K04079]
  119977731: heat shock protein HSP 90-beta-like [K04079]
  119956398: cyclic AMP-dependent transcription factor ATF-4 [K04374]
  map3k5 (119967212): (RefSeq) mitogen-activated protein kinase kinase kinase 5 [K04426; EC 2.7.11.25]
  119968829: mitogen-activated protein kinase kinase kinase 5-like isoform X1 [K04426; EC 2.7.11.25]
  mapk8a (119956050): mitogen-activated protein kinase 8 isoform X1 [K04440; EC 2.7.11.24]
  mapk10 (119963123): (RefSeq) mitogen-activated protein kinase 10 isoform X1 [K04440; EC 2.7.11.24]
  119965253: mitogen-activated protein kinase 9 [K04440; EC 2.7.11.24]
  ubqln4 (119970370): ubiquilin [K04523]
  ube2j2 (119979466): ubiquitin-conjugating enzyme E2 J2 [K04554; EC 2.3.2.23]
  ube2g2 (119959226): ubiquitin-conjugating enzyme E2 G2 [K04555; EC 2.3.2.23]
  prkn (119969625): parkin [K04556; EC 2.3.2.31]
  ssr4 (119969931): translocon-associated protein subunit delta [K04571]
  119958935: mannosyl-oligosaccharide alpha-1,3-glucosidase [K05546; EC 3.2.1.207]
  119961867: nuclear factor erythroid 2-related factor 2 [K05638]
  stt3a (119954091): dolichyl-diphosphooligosaccharide---protein glycosyltransferase [K07151; EC 2.4.99.18]
  stt3b (119965908): dolichyl-diphosphooligosaccharide---protein glycosyltransferase [K07151; EC 2.4.99.18]
  sec61g (119966312): protein transport protein SEC61 subunit gamma and related proteins [K07342]
  mbtps2 (119969334): S2P endopeptidase [K07765; EC 3.4.24.85]
  119956067: GTP-binding protein SAR1 [K07953; EC 3.6.5.-]
  sar1b (119965309): GTP-binding protein SAR1 [K07953; EC 3.6.5.-]
  119975277: protein disulfide-isomerase A3 [K08056; EC 5.3.4.1]
  calr (119964588): calreticulin [K08057]
  mbtps1 (119971423): membrane-bound transcription factor site-1 protease [K08653; EC 3.4.21.112]
  ern1 (119953090): LOW QUALITY PROTEIN: serine/threonine-protein kinase/endoribonuclease IRE1-like [K08852; EC 2.7.11.1, 3.1.26.-]
  ern2 (119979134): (RefSeq) serine/threonine-protein kinase/endoribonuclease IRE1 isoform X1 [K08852; EC 2.7.11.1, 3.1.26.-]
  eif2ak3 (119963872): (RefSeq) LOW QUALITY PROTEIN: eukaryotic translation initiation factor 2-alpha kinase 3 [K08860; EC 2.7.11.1]
  xbp1 (119962985): X box-binding protein 1 [K09027]
  atf6b (119975726): cyclic AMP-dependent transcription factor ATF-6 beta [K09049]
  atf6 (119964922): cyclic AMP-dependent transcription factor ATF-6 alpha [K09054]
  sec61b (119966263): protein transport protein SEC61 subunit beta [K09481]
  hyou1 (119954191): hypoxia up-regulated 1 [K09486]
  hsp90b1 (119955197): heat shock protein 90kDa beta [K09487]
  hspa5 (119955513): (RefSeq) endoplasmic reticulum chaperone BiP [K09490; EC 5.6.1.10]
  dnaja2a (119971289): DnaJ homolog subfamily A member 2 [K09503]
  119956977: DnaJ homolog subfamily B member 1 [K09507]
  dnajb2 (119962189): DnaJ homolog subfamily B member 2 [K09508]
  dnajb11 (119961756): DnaJ homolog subfamily B member 11 [K09517]
  dnajb12a (119956133): DnaJ homolog subfamily B member 12 [K09518]
  dnajc1 (119966436): DnaJ homolog subfamily C member 1 [K09521]
  dnajc3a (119977097): DnaJ homolog subfamily C member 3 [K09523]
  119951194: DnaJ homolog subfamily C member 5 [K09525]
  119966560: DnaJ homolog subfamily C member 5 [K09525]
  dnajc5ga (119967461): DnaJ homolog subfamily C member 5 [K09525]
  119969550: DnaJ homolog subfamily C member 5 [K09525]
  dnajc5b (119972578): DnaJ homolog subfamily C member 5 [K09525]
  dnajc10 (119962298): DnaJ homolog subfamily C member 10 [K09530; EC 1.8.4.-]
  sec63 (119967117): translocation protein SEC63 [K09540]
  cryaa (119968582): crystallin, alpha A [K09541]
  cryabb (119954417): (RefSeq) crystallin, alpha B, b [K09542]
  bag1 (119966244): BCL2-associated athanogene 1 [K09555]
  bag2 (119967750): BCL2-associated athanogene 2 [K09556]
  stub1 (119977988): STIP1 homology and U-box containing protein 1 [K09561; EC 2.3.2.27]
  hspbp1 (119956384): hsp70-interacting protein [K09562]
  p4hb (119953158): (RefSeq) protein disulfide-isomerase [K09580; EC 5.3.4.1]
  pdia4 (119966303): protein disulfide-isomerase A4 [K09582; EC 5.3.4.1]
  pdia6 (119966165): protein disulfide-isomerase A6 [K09584; EC 5.3.4.1]
  119966840: protein disulfide-isomerase A6 [K09584; EC 5.3.4.1]
  119978295: endoplasmic reticulum protein 29 [K09586]
  119956820: lectin, mannose-binding 1 [K10080]
  lman1 (119962682): lectin, mannose-binding 1 [K10080]
  lman2 (119965038): lectin, mannose-binding 2 [K10082]
  edem1 (119973147): ER degradation enhancer, mannosidase alpha-like 1 [K10084]
  edem2 (119969677): ER degradation enhancer, mannosidase alpha-like 2 [K10085]
  119955396: ER degradation enhancer, mannosidase alpha-like 3 [K10086]
  edem3 (119964731): ER degradation enhancer, mannosidase alpha-like 3 [K10086]
  os9 (119958134): protein OS-9 [K10088]
  119950742: F-box protein 2 [K10099]
  119979559: F-box protein 6 [K10100]
  ube2g1b (119961787): ubiquitin-conjugating enzyme E2 G1 [K10575; EC 2.3.2.23]
  ube2g1a (119974603): ubiquitin-conjugating enzyme E2 G1 [K10575; EC 2.3.2.23]
  ube2j1 (119967185): ubiquitin-conjugating enzyme E2 J1 [K10578; EC 2.3.2.23]
  ube4b (119950892): ubiquitin conjugation factor E4 B [K10597; EC 2.3.2.27]
  amfra (119971466): E3 ubiquitin-protein ligase AMFR [K10636; EC 2.3.2.36]
  marchf6 (119965895): E3 ubiquitin-protein ligase MARCH6 [K10661; EC 2.3.2.27]
  rnf185 (119964577): E3 ubiquitin-protein ligase RNF5/185 [K10666; EC 2.3.2.27]
  ero1a (119954070): ERO1-like protein alpha [K10950; EC 1.8.4.-]
  119973737: protein transport protein SEC61 subunit alpha [K10956]
  derl1 (119972837): Derlin-1 [K11519]
  uggt1 (119976567): UDP-glucose:glycoprotein glucosyltransferase [K11718; EC 2.4.1.-]
  uggt2 (119977168): UDP-glucose:glycoprotein glucosyltransferase [K11718; EC 2.4.1.-]
  atxn3 (119951899): ataxin-3 [K11863; EC 3.4.22.-]
  sec62 (119975759): translocation protein SEC62 [K12275]
  rpn1 (119973733): dolichyl-diphosphooligosaccharide---protein glycosyltransferase subunit 1 (ribophorin I) [K12666]
  rpn2 (119969617): dolichyl-diphosphooligosaccharide---protein glycosyltransferase subunit 2 (ribophorin II) [K12667]
  119971439: dolichyl-diphosphooligosaccharide---protein glycosyltransferase subunit DAD1/OST2 [K12668]
  dad1 (119972583): dolichyl-diphosphooligosaccharide---protein glycosyltransferase subunit DAD1/OST2 [K12668]
  ddost (119979530): dolichyl-diphosphooligosaccharide---protein glycosyltransferase subunit DDOST/WBP1 [K12670]
  ssr1 (119965788): translocon-associated protein subunit alpha [K13249]
  ssr2 (119958643): translocon-associated protein subunit beta [K13250]
  119957078: transitional endoplasmic reticulum ATPase-like isoform X1 [K13525]
  vcp (119962764): (RefSeq) transitional endoplasmic reticulum ATPase [K13525]
  yod1 (119979003): ubiquitin thioesterase OTU1 [K13719; EC 3.1.2.-]
  txndc5 (119972803): thioredoxin domain-containing protein 5 [K13984; EC 5.3.4.1]
  derl3 (119964525): Derlin-2/3 [K13989]
  119974563: Derlin-2/3 [K13989]
  ckap4 (119973358): cytoskeleton-associated protein 4 [K13999]
  119969918: ribosome-binding protein 1 [K14000]
  sil1 (119965072): nucleotide exchange factor SIL1 [K14001]
  preb (119966270): prolactin regulatory element-binding protein [K14003]
  sec13 (119973159): protein transport protein SEC13 [K14004]
  sec31b (119956012): protein transport protein SEC31 [K14005]
  sec31a (119963092): protein transport protein SEC31 [K14005]
  sec23a (119955084): protein transport protein SEC23 [K14006]
  119972310: protein transport protein SEC23 [K14006]
  119957557: protein transport protein Sec24C-like isoform X1 [K14007]
  erlec1 (119972784): endoplasmic reticulum lectin 1 [K14008]
  119969650: translocating chain-associated membrane protein 1 [K14010]
  tram1 (119972605): translocating chain-associated membrane protein 1 [K14010]
  ubxn6 (119953214): UBX domain-containing protein 6 [K14011]
  nsfl1c (119969525): UBX domain-containing protein 1 [K14012]
  119972543: UBX domain-containing protein 1 [K14012]
  svip (119971960): small VCP/p97-interacting protein [K14014]
  nploc4 (119952996): nuclear protein localization protein 4 [K14015]
  ufd1l (119963656): ubiquitin fusion degradation protein 1 [K14016]
  plaa (119970280): phospholipase A-2-activating protein [K14018]
  119963431: wolfamin [K14020]
  119978682: bcl-2 homologous antagonist/killer-like isoform X1 [K14021]
  selenos (119974602): selenoprotein S [K14025]
  sel1l (119951494): SEL1 protein [K14026]
  119971408: SEL1 protein [K14026]
  herpud1 (119971397): homocysteine-responsive endoplasmic reticulum-resident ubiquitin-like domain member 1 protein [K14027]
  119951189: dolichyl-diphosphooligosaccharide---protein glycosyltransferase subunit MAGT1/TUSC3 [K19478]
  tusc3 (119962885): dolichyl-diphosphooligosaccharide---protein glycosyltransferase subunit MAGT1/TUSC3 [K19478]
  man1b1b (119955871): endoplasmic reticulum Man9GlcNAc2 1,2-alpha-mannosidase [K23741; EC 3.2.1.209]
  ubxn4 (119962071): UBX domain-containing protein 1/4 [K24348]
  ostc (119963081): oligosaccharyltransferase complex subunit OSTC [K26501]
  119963448: transmembrane protein 258 [K26502]
  tmem258 (119971716): transmembrane protein 258 [K26502]
